A KEGG organism pathway
Organism: Neobacillus cucumis (Prokaryotes > Bacteria > Bacilli > Neobacillus)
Genes are placed on KEGG's reference pathway by orthology. The organism may not use every step.
Only part of this genome's gene assignments is listed here.

Reaction sequence 1:
Step 1: Nitrate <=> Nitrite. Nitrite + Acceptor + H2O <=> Nitrate + Reduced acceptor (R00798, EC 1.7.99.-). Catalysed by nitrate reductase / nitrite oxidoreductase, alpha subunit: QNK12_13040; nitrate reductase / nitrite oxidoreductase, beta subunit: narH (QNK12_13045); assimilatory nitrate reductase catalytic subunit: QNK12_12850; nitrate reductase gamma subunit: narI (QNK12_13055).
Step 2: Nitrite => Ammonia. Ammonia + 3 NAD+ + 2 H2O <=> Nitrite + 3 NADH + 3 H+ (R00787, EC 1.7.1.4). Catalysed by nitrite reductase [NAD(P)H] small subunit: nirD (QNK12_01745), nirD (QNK12_12860); nitrite reductase [NAD(P)H] large subunit: nirB (QNK12_12845), nirB (QNK12_12855). Alternatively: Ammonia + 3 NADP+ + 2 H2O <=> Nitrite + 3 NADPH + 3 H+ (R00789, EC 1.7.1.4). Catalysed by nitrite reductase [NAD(P)H] small subunit: nirD; nitrite reductase [NAD(P)H] large subunit: nirB.

Reaction sequence 2:
Step 1: Nitrate <=> Nitrite. Reaction R00798 (QNK12_13040, narH, QNK12_12850, narI), as in step 1 of reaction sequence 1.
Step 2: Nitrite => Nitric oxide. Nitric oxide + H2O + Ferricytochrome c <=> Nitrite + Ferrocytochrome c + H+ (R00783, EC 1.7.2.1). Catalysed by nitrite reductase (NO-forming): QNK12_27135. Alternatively: Nitric oxide + H2O + Oxidized azurin <=> Nitrite + Reduced azurin + H+ (R00785, EC 1.7.2.1). Catalysed by nitrite reductase (NO-forming): QNK12_27135.
Step 3: Nitric oxide => Nitrous oxide. 2 Nitric oxide + 2 Ferrocytochrome c + 2 H+ <=> Nitrous oxide + 2 Ferricytochrome c + H2O (R00294, EC 1.7.2.5). Catalysed by nitric oxide reductase subunit B: QNK12_21700.
Step 4: Nitrous oxide => Nitrogen. Nitrogen + 2 Ferricytochrome c + H2O <=> Nitrous oxide + 2 Ferrocytochrome c + 2 H+ (R02804, EC 1.7.2.4). Catalysed by nitrous-oxide reductase: nosZ (QNK12_30590).

Further reactions:
Nitrate => Nitrite. Nitrate + Hydroquinone <=> Nitrite + Quinone + H2O (R09497, EC 1.7.5.1). Catalysed by nitrate reductase / nitrite oxidoreductase, alpha subunit: QNK12_13040; nitrate reductase / nitrite oxidoreductase, beta subunit: narH; nitrate reductase gamma subunit: narI.
Carbamoyl phosphate => Carbamate. ATP + Carbamate <=> ADP + Carbamoyl phosphate (R01395, EC 2.7.2.2). Catalysed by carbamate kinase: arcC (QNK12_30850).
Ammonia => L-Glutamine. ATP + L-Glutamate + Ammonia <=> ADP + Orthophosphate + L-Glutamine (R00253, EC 6.3.1.2). Catalysed by glutamine synthetase: glnA (QNK12_09770), glnA (QNK12_12985), QNK12_28170.
L-Glutamate <=> Ammonia. L-Glutamate + NAD+ + H2O <=> 2-Oxoglutarate + Ammonia + NADH + H+ (R00243, EC 1.4.1.2). Catalysed by glutamate dehydrogenase: QNK12_10975, QNK12_13750, QNK12_22190, QNK12_25280.
L-Glutamate <=> Ammonia. L-Glutamate + NADP+ + H2O <=> 2-Oxoglutarate + Ammonia + NADPH + H+ (R00248, EC 1.4.1.13, 1.4.1.4). Catalysed by glutamate dehydrogenase (NADP+): gdhA (QNK12_30810); glutamate synthase (NADPH) large chain: QNK12_05265.
L-Glutamine => L-Glutamate. 2 L-Glutamate + NADP+ <=> L-Glutamine + 2-Oxoglutarate + NADPH + H+ (R00114, EC 1.4.1.13). Catalysed by glutamate synthase (NADPH) large chain: QNK12_05265.
CO2 => HCO3-. HCO3- + H+ <=> CO2 + H2O (R10092, EC 4.2.1.1). Catalysed by carbonic anhydrase: QNK12_24890; carbonic anhydrase: QNK12_15370.
Hydroxylamine => Ammonia. Ammonia + NAD+ + H2O <=> Hydroxylamine + NADH + H+ (R00143, EC 1.7.99.1). Catalysed by hydroxylamine reductase: hcp (QNK12_07055).
2-Nitropropane => Nitrite. Ethylnitronate + Oxygen + Reduced FMN <=> Acetaldehyde + Nitrite + FMN + H2O (R00025, EC 1.13.12.16). Catalysed by nitronate monooxygenase: QNK12_16655, QNK12_16880, QNK12_18935.
Nitrile => Ammonia. Nitrile + 2 H2O <=> Carboxylate + Ammonia (R00540, EC 3.5.5.1). Catalysed by nitrilase: QNK12_19470.

Name of this pathway: Nitrogen metabolism - Neobacillus cucumis
KEGG pathway ncm00910
Class: Metabolism > Energy metabolism

The biological process of the nitrogen cycle is a complex interplay among different microorganisms catalyzing different reactions, where nitrogen is found in various oxidation states ranging from +5 in nitrate to -3 in ammonia. The core nitrogen cycle involves four reduction pathways and two oxidation pathways. Nitrogen fixation is the process of reducing atmospheric molecular nitrogen to ammonia, a biologically useful reduced form incorporated into amino acids and other vital compounds. The ability of fixing atmospheric nitrogen by the nitrogenase enzyme complex is present in restricted prokaryotes (diazotrophs). The other reduction pathways are assimilatory nitrate reduction and dissimilatory nitrate reduction both for conversion to ammonia, and denitrification. Denitrification is a respiration in which nitrate or nitrite is reduced as a terminal electron acceptor under low oxygen or anoxic conditions, producing gaseous nitrogen compounds (N2, NO and N2O) to the atmosphere. The two oxidation pathways are nitrification and anaerobic ammonium oxidation (anammox). Nitrification is the oxidation of ammonia (NH3) with oxygen into nitrite followed by the oxidation of nitrite into nitrate. The first step is performed by ammonia-oxidizing microorganisms (e.g., Nitrosomonas and Nitrosococcus) and the second step by nitrite-oxidizing microorganisms (e.g., Nitrobacter). Anammox is a biochemical process of oxidizing ammonium (NH4+) into dinitrogen gas (N2) using nitrite as an electron acceptor. It occurs in the anammoxosome, a membrane bound compartment inside the cytoplasm, of anammox bacteria (e.g., Planctomycetes).

Modules complete in this genome:
Assimilatory nitrate reduction, nitrate => ammonia (M00531)
